Lipid A biosynthesis in Chondromyces crocatus Cm c5

Genome GCF_001189295.1 (Myxococcota); 1 of 9 orthologous groups present.

- LpxP, Palmitoleoyl-ACP: Kdo2-lipid-IV acyltransferase (COG1560; EC 2.3.1.242): CMC5_RS19575 (WP_082362622.1, 331 aa), CMC5_RS20710 (WP_082362656.1, 305 aa)
Not found in this genome: LpxA (COG1043), LpxC (COG0774), LpxD (COG1044), LpxB (COG0763), LpxK (COG1663), KdsA (COG2877), KdsB (COG1212), KdtA (COG1519)
